N(7)-methylguanine-tRNA biosynthesis in Lautropia dentalis

Class: tRNA modification. Proteins placed by automatic annotation (unreviewed entries).

Member: tRNA (guanine(46)-N(7))-methyltransferase (EC 2.1.1.33). Genes: trmB (EHV23_13645, A0A426FPU7)
  guanosine(46) in tRNA + S-adenosyl-L-methionine = N(7)-methylguanosine(46) in tRNA + S-adenosyl-L-homocysteine [RHEA:42708]
